Glyoxylate cycle in Phyllobacterium zundukense

Class: Carbohydrate metabolism. Proteins placed by automatic annotation (unreviewed entries).

Sub-pathway: (S)-malate from isocitrate
Step 2 of 2: malate synthase (EC 2.3.3.9). Genes: glcB (B5P45_26295, A0A2N9VT09)
  glyoxylate + acetyl-CoA + H2O = (S)-malate + CoA + H(+) [RHEA:18181]
